Organism: Mus musculus (translated from human by orthology)

Regulation collected from pathway and interaction resources:
- Plk1 (Serine/threonine-protein kinase PLK1) inhibits [this gene product] [HINT, IntAct, PhosphoPoint, SPIKE; PMID 16439210, 26496610]
- Ar (Androgen receptor) regulates transcription of [this gene product] [HTRIdb; PMID 20610535]
- Foxp3 (Forkhead box protein P3) regulates transcription of [this gene product] [HTRIdb; PMID 20554955]
- Binding partners, no direction known: Mb21d2 [HINT, HuRI, IntAct; PMID 33961781, 32296183]; Rab11a [DIP, HINT, IntAct; PMID 17229837, 26496610, 35271311]; Rep15 [HINT, HuRI, IntAct; PMID 33961781, 32296183]

Target: Evi5
Identifier: E9Q9B1